# Arginine biosynthesis - Isoptericola dokdonensis
KEGG pathway ido00220
Organism: Isoptericola dokdonensis (Prokaryotes > Bacteria > Actinomycetota > Isoptericola)
The steps and any description are KEGG's general ones. This genome's genes are matched to them by orthology.
Class: Metabolism > Amino acid metabolism

Ornithine-ammonia cycle (module M00978, complete in this genome)
Step 1: Ammonia => L-Glutamine. ATP + L-Glutamate + Ammonia <=> ADP + Orthophosphate + L-Glutamine (R00253, EC 6.3.1.2). Catalysed by glutamine synthetase: glnA_1 (I598_0337), glnA_2 (I598_0347).
Step 2: L-Glutamine => Carbamoyl phosphate. 2 ATP + L-Glutamine + HCO3- + H2O <=> 2 ADP + Orthophosphate + L-Glutamate + Carbamoyl phosphate (R00575, EC 6.3.5.5). Catalysed by carbamoyl-phosphate synthase large subunit: carB_1 (I598_0592), carB_2 (I598_0874); carbamoyl-phosphate synthase small subunit: carA (I598_0591).
Step 3: Carbamoyl phosphate => L-Citrulline. Carbamoyl phosphate + L-Ornithine <=> Orthophosphate + L-Citrulline (R01398, EC 2.1.3.3). Catalysed by ornithine carbamoyltransferase: argF (I598_0923).
Step 4: L-Citrulline => N-(L-Arginino)succinate. ATP + L-Citrulline + L-Aspartate <=> AMP + Diphosphate + N-(L-Arginino)succinate (R01954, EC 6.3.4.5). Catalysed by argininosuccinate synthase: argG (I598_0921).
Step 5: N-(L-Arginino)succinate => L-Arginine. N-(L-Arginino)succinate <=> Fumarate + L-Arginine (R01086, EC 4.3.2.1). Catalysed by argininosuccinate lyase: argH (I598_0920).
Step 6: L-Arginine => CO2 + Ammonia. L-Arginine + 2 H2O <=> L-Ornithine + CO2 + 2 Ammonia (R13308, EC 3.5.3.27). Catalysed by arginine dihydrolase: I598_2650.

Ornithine biosynthesis, glutamate => ornithine (module M00028, complete in this genome)
Step 1: L-Glutamate => N-Acetyl-L-glutamate. Acetyl-CoA + L-Glutamate <=> CoA + N-Acetyl-L-glutamate (R00259, EC 2.3.1.1). Catalysed by amino-acid N-acetyltransferase: argA (I598_1757); glutamate N-acetyltransferase / amino-acid N-acetyltransferase: argJ (I598_0926).
Step 2: N-Acetyl-L-glutamate => N-Acetyl-L-glutamate 5-phosphate. ATP + N-Acetyl-L-glutamate <=> ADP + N-Acetyl-L-glutamate 5-phosphate (R02649, EC 2.7.2.8). Catalysed by acetylglutamate kinase: argB (I598_0925).
Step 3: N-Acetyl-L-glutamate 5-phosphate => N-Acetyl-L-glutamate 5-semialdehyde. N-Acetyl-L-glutamate 5-semialdehyde + Orthophosphate + NADP+ <=> N-Acetyl-L-glutamate 5-phosphate + NADPH + H+ (R03443, EC 1.2.1.38). Catalysed by N-acetyl-gamma-glutamyl-phosphate reductase: argC (I598_0927).
Step 4: N-Acetyl-L-glutamate 5-semialdehyde => N-Acetylornithine. N-Acetylornithine + 2-Oxoglutarate <=> N-Acetyl-L-glutamate 5-semialdehyde + L-Glutamate (R02283, EC 2.6.1.11). Catalysed by acetylornithine/N-succinyldiaminopimelate aminotransferase: argD (I598_0924).
Step 5: N-Acetylornithine <=> L-Ornithine. N-Acetylornithine + L-Glutamate <=> L-Ornithine + N-Acetyl-L-glutamate (R02282, EC 2.3.1.35). Catalysed by glutamate N-acetyltransferase / amino-acid N-acetyltransferase: argJ.

Further reactions
  L-Glutamate <=> Ammonia. L-Glutamate + NAD+ + H2O <=> 2-Oxoglutarate + Ammonia + NADH + H+ (R00243, EC 1.4.1.3). Catalysed by glutamate dehydrogenase (NAD(P)+): gdhA (I598_3287).
  L-Glutamate <=> Ammonia. L-Glutamate + NADP+ + H2O <=> 2-Oxoglutarate + Ammonia + NADPH + H+ (R00248, EC 1.4.1.3). Catalysed by glutamate dehydrogenase (NAD(P)+): gdhA.
  L-Arginine <=> L-Citrulline. L-Arginine + H2O <=> L-Citrulline + Ammonia (R00552, EC 3.5.3.6). Catalysed by arginine deiminase: arcA (I598_2263).
  L-Glutamine => Ammonia. L-Glutamine + H2O <=> L-Glutamate + Ammonia (R00256, EC 3.5.1.2, 6.3.5.5). Catalysed by glutaminase: glsA (I598_0487); carbamoyl-phosphate synthase large subunit: carB_1, carB_2; carbamoyl-phosphate synthase small subunit: carA; phosphoribosylformylglycinamidine synthase subunit PurQ / glutaminase: purQ (I598_2064).
  Urea <=> Urea-1-carboxylate. ATP + Urea + HCO3- <=> ADP + Orthophosphate + Urea-1-carboxylate (R00774, EC 6.3.4.6). Catalysed by urea/guanidine carboxylase: accA1_2 (I598_2366).
  Urea-1-carboxylate => CO2. Urea-1-carboxylate + H2O <=> 2 CO2 + 2 Ammonia (R00005, EC 3.5.1.54). Catalysed by allophanate hydrolase: atzF (I598_2367).
  Urea => Ammonia + HCO3-. Urea + 2 H2O <=> HCO3- + 2 Ammonia (R13420, EC 3.5.1.5). Catalysed by urease subunit alpha: ureC (I598_1577); urease subunit beta: ureB (I598_1576); urease subunit gamma: ureA1 (I598_1575).
  2-Oxoglutarate => L-Glutamate. L-Alanine + 2-Oxoglutarate <=> Pyruvate + L-Glutamate (R00258, EC 2.6.1.2). Catalysed by alanine-synthesizing transaminase: alaA (I598_2174).

Modules complete in this genome
  Ornithine biosynthesis, glutamate => ornithine (M00028)
  Arginine biosynthesis, ornithine => arginine (M00844)
  Ornithine-ammonia cycle (M00978)
